One subsystem of Path2Models BMID000000141115, a genome-scale metabolic model of Brugia malayi: 2 reactions and 2 genes.
The model assigns no subsystems; reactions are grouped by the KEGG pathway of their KEGG reaction, so a group may be only a fragment of its pathway. Arrows are two-way because the pipeline did not curate directions.

1. L-histidine carboxy-lyase (histamine-forming), EC 4.1.1.22, 4.1.1.28
   H(+) + L-histidine zwitterion <=> CO(2) + histaminium  (intracellular)
   Genes: Bma-tdc-1 [Bm1_42020]

2. Imidazole acetaldehyde:NAD+ oxidoreductase, EC 1.2.1.3
   2 H(+) + NADH(2-) + imidazole-4-acetate <=> imidazole-4-acetaldehyde + H2O + NAD(+)  (intracellular)
   Genes: Bm5599 [Bm1_51685]

Genes: Bma-tdc-1, Bm5599

Subsystem: Histidine metabolism